Nucleotide metabolism > pyrimidines
Gossypium hirsutum, MapMan bin assignment (PLAZA 5.0)

Identifier: 6.2
Parent bin: Nucleotide metabolism
Child terms with annotated genes: Nucleotide metabolism > pyrimidines > de novo biosynthesis (26); Nucleotide metabolism > pyrimidines > salvage pathway (16); Nucleotide metabolism > pyrimidines > phosphotransfers (8); Nucleotide metabolism > pyrimidines > catabolism (32)

Nucleotide metabolism > pyrimidines > de novo biosynthesis (26):
- Gohir.1Z049537
- Gohir.A01G060300
- Gohir.A01G100700
- Gohir.A03G166000
- Gohir.A04G028000
- Gohir.A08G041000
- Gohir.A11G054600
- Gohir.A11G060000
- Gohir.A11G111200
- Gohir.A11G227533
- Gohir.A12G051300
- Gohir.A13G127200
- Gohir.A13G144600
- Gohir.D01G046800
- Gohir.D01G085200
- Gohir.D02G189300
- Gohir.D05G360100
- Gohir.D05G373500
- Gohir.D08G051100
- Gohir.D11G058200
- Gohir.D11G064100
- Gohir.D11G116400
- Gohir.D11G231200
- Gohir.D12G049500
- Gohir.D13G130900
- Gohir.D13G149300

Nucleotide metabolism > pyrimidines > salvage pathway (16):
- Gohir.A01G094500
- Gohir.A04G004000
- Gohir.A05G354300
- Gohir.A07G227400
- Gohir.A09G035100
- Gohir.A09G153300
- Gohir.A10G159300
- Gohir.A13G130400
- Gohir.D01G079000
- Gohir.D04G058800
- Gohir.D05G386000
- Gohir.D07G234500
- Gohir.D09G036000
- Gohir.D09G149000
- Gohir.D10G084351
- Gohir.D13G133700

Nucleotide metabolism > pyrimidines > phosphotransfers (8):
Gohir.A05G409800, Gohir.A11G222900, Gohir.A12G199250, Gohir.A13G012200, Gohir.D04G005600, Gohir.D11G234100, Gohir.D12G201966, Gohir.D13G013300

Nucleotide metabolism > pyrimidines > catabolism (32):
Gohir.D05G030900, Gohir.D09G169700, Gohir.A08G010200, Gohir.D10G118400, Gohir.A04G104400, Gohir.A08G245300, Gohir.A13G193500, Gohir.A05G286300, Gohir.D13G199300, Gohir.D05G287300, Gohir.D07G126000, Gohir.A10G148200, Gohir.A05G029400, Gohir.A02G005300, Gohir.D08G020300, Gohir.D07G123400, Gohir.D04G144225, Gohir.D04G144200, Gohir.A09G175200, Gohir.D07G103100, Gohir.D08G266301, Gohir.D01G028700, Gohir.A12G016600, Gohir.D03G101100, Gohir.D09G213400,
Gohir.A07G119100, Gohir.D10G102300, Gohir.D02G005800, Gohir.A07G121700, Gohir.D12G017200, Gohir.A10G086400, Gohir.A09G213628
